# Biosynthesis of various plant secondary metabolites - Brachybacterium halotolerans subsp. kimchii
KEGG pathway bhh00999
Organism: Brachybacterium halotolerans subsp. kimchii (Prokaryotes > Bacteria > Actinomycetota > Brachybacterium)
The steps and any description are KEGG's general ones. This genome's genes are matched to them by orthology.
Class: Metabolism > Biosynthesis of other secondary metabolites

Reactions:
  L-Methionine => S-Adenosyl-L-methionine. Orthophosphate + Diphosphate + S-Adenosyl-L-methionine <=> ATP + L-Methionine + H2O (R00177, EC 2.5.1.6). Catalysed by S-adenosylmethionine synthetase: metK (Bra3105_02925).
  cis-beta-D-Glucosyl-2-hydroxycinnamate => cis-2-Hydroxycinnamate. cis-beta-D-Glucosyl-2-hydroxycinnamate + H2O <=> cis-2-Hydroxycinnamate + D-Glucose (R04998, EC 3.2.1.21). Catalysed by beta-glucosidase: Bra3105_08905; beta-glucosidase: Bra3105_08660.
